# Protein homeostasis > protein quality control > Hsp60 chaperone system

Organism: Ananas comosus
Source: MapMan bin assignment (PLAZA 5.0)

Protein homeostasis > protein quality control > Hsp60 chaperone system > chaperone (Hsp60) (8):
Aco007461, Aco010414, Aco014620, Aco027632, LOC109715795, LOC109717748, LOC109727298, LOC109729019

Protein homeostasis > protein quality control > Hsp60 chaperone system > Hsp60-co-chaperone (Hsp20) (2):
LOC109714017, Aco019071

Protein homeostasis > protein quality control > Hsp60 chaperone system > Hsp60-co-chaperone (Hsp10) (3):
- Aco029859
- Aco000607
- LOC109720442 (10 kDa chaperonin, mitochondrial-like)

Identifier: 19.1.7
Parent bin: Protein homeostasis > protein quality control
Child terms with annotated genes: Protein homeostasis > protein quality control > Hsp60 chaperone system > chaperone (Hsp60) (8); Protein homeostasis > protein quality control > Hsp60 chaperone system > Hsp60-co-chaperone (Hsp20) (2); Protein homeostasis > protein quality control > Hsp60 chaperone system > Hsp60-co-chaperone (Hsp10) (3)
